Vesicle trafficking > endocytic trafficking > ESCRT-mediated sorting > ESCRT-III complex > associated component VPS46/CHMP1
Spirodela polyrhiza, MapMan bin assignment (PLAZA 5.0)

Identifier: 22.4.1.3.5
Parent bin: Vesicle trafficking > endocytic trafficking > ESCRT-mediated sorting > ESCRT-III complex

Genes assigned to this bin (2):
- Spipo17G0033300
- Spipo16G0025200
